# Mrps18a
Organism: Rattus norvegicus (translated from human by orthology)
Evidence: text mining, prediction, high-throughput screens or automatic expansion of pathway diagrams; not curated as such by hand
Identifier: F7FPP2

Text-mined or predicted regulation:
- Transcription factors without a cited paper, each regulates transcription of Mrps18a: A0A8I5ZMQ8, E2f4, Egr1, Esr1, Ets1, Foxa1, Gata2, Hnf4a, Mitf, Spi1, Tfap2c, Zfp263 [PAZAR, DoRothEA confidence D]; Fos [JASPAR, PAZAR, DoRothEA confidence C]